Citric acid cycle in Acidovorax caeni R 24608
Subsystem of AGORA2 Acidovorax caeni R 24608, a genome-scale metabolic model of Acidovorax caeni R 24608, version 2.01. It holds 19 reactions and 15 genes.

1. succinate dehyrdogenase, EC 1.3.99.1
   Flavin adenine dinucleotide reduced + Ubiquinone-8 ⇌ Flavin adenine dinucleotide oxidized + Ubiquinol-8  (cytosol)
   Genes: (BN2503_RS08510 and BN2503_RS08515) or BN2503_RS08500 or BN2503_RS08505

2. 3-Carboxy-1-hydroxypropyl-ThPP:lipoamide, EC 1.2.4.2
   3-Carboxy-1-hydroxypropyl-ThPP + lipoamide ⇌ S-Succinyldihydrolipoamide + Thiamine diphosphate  (cytosol)
   Genes: BN2503_RS03825

3. 2-oxoglutarate dehydrogenase, EC 1.2.4.2
   2-Oxoglutarate + proton + Thiamine diphosphate → 3-Carboxy-1-hydroxypropyl-ThPP + Carbon dioxide  (cytosol)
   Genes: BN2503_RS03825

4. Aconitase, EC 4.2.1.3
   Citrate ⇌ Isocitrate  (cytosol)

5. aconitase (half-reaction B, Isocitrate hydro-lyase), EC 4.2.1.3
   cis-Aconitate + Water ⇌ Isocitrate  (cytosol)
   Genes: BN2503_RS08475 or (BN2503_RS11475 and BN2503_RS08475)

6. Isocitrate Dehydrogenase (NADP), EC 1.1.1.42
   Isocitrate + Nicotinamide adenine dinucleotide phosphate → 2-Oxoglutarate + Carbon dioxide + Nicotinamide adenine dinucleotide phosphate - reduced  (cytosol)

7. Isocitrate lyase, EC 4.1.3.1
   Isocitrate → glyoxylate + Succinate  (cytosol)
   Genes: BN2503_RS08680

8. succinate dehydrogenase, EC 1.3.5.2
   Flavin adenine dinucleotide oxidized + Succinate ⇌ Flavin adenine dinucleotide reduced + Fumarate  (cytosol)
   Genes: BN2503_RS08500 or BN2503_RS08505 or (unknown gene and BN2503_RS08510 and BN2503_RS08515)

9. fumarate reductase, EC 1.3.99.1
   Fumarate + Menaquinol 8 → Menaquinone 8 + Succinate  (cytosol)
   Genes: BN2503_RS08510 or (BN2503_RS08500 and unknown gene and BN2503_RS08505 and unknown genes or (BN2503_RS08510 and BN2503_RS08515)

10. succinate dehydrogenase (irreversible), EC 1.3.5.2
   Ubiquinone-8 + Succinate → Fumarate + Ubiquinol-8  (cytosol)
   Genes: BN2503_RS08510 or (unknown gene and BN2503_RS08505 and BN2503_RS08500 and unknown genes or (BN2503_RS08515 and BN2503_RS08510)

11. fumarate reductase, EC 1.3.99.1
   2-Demethylmenaquinol 8 + Fumarate → 2-Demethylmenaquinone 8 + Succinate  (cytosol)
   Genes: BN2503_RS08510 or (unknown gene and BN2503_RS08500 and unknown gene and BN2503_RS08505 and unknown genes or (BN2503_RS08515 and BN2503_RS08510)

12. succinyl-CoA synthetase (ADP-forming), EC 6.2.1.5
   ATP + Coenzyme A + Succinate ⇌ ADP + hydrogenphosphate + Succinyl-CoA  (cytosol)
   Genes: BN2503_RS03090 and BN2503_RS03095

13. succinyl-CoA:enzyme N6-(dihydrolipoyl)lysine S-succinyltransferase, irreversible
   dihydrolipoamide + Succinyl-CoA → S-Succinyldihydrolipoamide + Coenzyme A  (cytosol)
   Genes: BN2503_RS03820

14. fumarate reductase, EC 1.3.99.1
   Fumarate + Ubiquinol-8 → Ubiquinone-8 + Succinate  (cytosol)

15. Fumarase, EC 4.2.1.2
   Fumarate + Water ⇌ L-malate  (cytosol)
   Genes: BN2503_RS14060 or BN2503_RS17405

16. Malate Dehydrogenase, EC 1.1.1.299, 1.1.1.37
   L-malate + Nicotinamide adenine dinucleotide ⇌ proton + Nicotinamide adenine dinucleotide - reduced + Oxaloacetate  (cytosol)
   Genes: BN2503_RS08490

17. citrate synthase, EC 2.3.3.1, 2.3.3.16, 2.3.3.3
   Acetyl-CoA + Water + Oxaloacetate → Citrate + Coenzyme A + proton  (cytosol)

18. aconitase (half-reaction A, Citrate hydro-lyase), EC 4.2.1.3
   Citrate ⇌ cis-Aconitate + Water  (cytosol)
   Genes: BN2503_RS08475 or (BN2503_RS08475 and BN2503_RS11475)

19. Oxaloacetate synthase, reversible, EC 2.3.3.1, 2.3.3.3, 4.1.3.7
   Citrate + Coenzyme A + proton ⇌ Acetyl-CoA + Water + Oxaloacetate  (cytosol)
   Genes: BN2503_RS08525

Genes: BN2503_RS03825, BN2503_RS08475, BN2503_RS11475, BN2503_RS08510, BN2503_RS08500, BN2503_RS08505, BN2503_RS08515, BN2503_RS14060, BN2503_RS17405, BN2503_RS08680, BN2503_RS08490, BN2503_RS08525, BN2503_RS03090, BN2503_RS03095, BN2503_RS03820